MapMan bin: Cell cycle organisation > cytokinesis > endoplasmic reticulum (ER) reorganisation
Species: Brassica rapa
Database: MapMan bin assignment (PLAZA 5.0)
Identifier: 13.4.5
Parent bin: Cell cycle organisation > cytokinesis
Child terms with annotated genes: Cell cycle organisation > cytokinesis > endoplasmic reticulum (ER) reorganisation > ER-associated protein (Reticulon) (27); Cell cycle organisation > cytokinesis > endoplasmic reticulum (ER) reorganisation > ER tubulae formation factor (RHD3/RL) (5); Cell cycle organisation > cytokinesis > endoplasmic reticulum (ER) reorganisation > regulatory E3 ubiquitin protein ligase (LUNAPARK) (2); Cell cycle organisation > cytokinesis > endoplasmic reticulum (ER) reorganisation > ER body formation factor (NAIP) (3)

Cell cycle organisation > cytokinesis > endoplasmic reticulum (ER) reorganisation > ER-associated protein (Reticulon) (27):
BraA01t03686Z BraA03t13278Z BraA01t04215Z BraA02t08185Z BraA07t28326Z BraA04t16263Z BraA05t22677Z BraA05t22624Z BraA01t04262Z BraA08t34146Z BraA02t06550Z BraA02t08189Z BraA04t15820Z BraA07t31086Z BraA09t35741Z BraA05t19160Z BraA01t01434Z BraA09t37143Z BraA07t29881Z BraA03t13216Z BraA03t14528Z BraA03t12128Z BraA07t30198Z BraA09t41075Z BraA09t40173Z
BraA05t21854Z BraA09t37058Z

Cell cycle organisation > cytokinesis > endoplasmic reticulum (ER) reorganisation > ER tubulae formation factor (RHD3/RL) (5):
BraA03t12998Z, BraA05t22363Z, BraA06t27546Z, BraA07t30641Z, BraA07t31451Z

Cell cycle organisation > cytokinesis > endoplasmic reticulum (ER) reorganisation > regulatory E3 ubiquitin protein ligase (LUNAPARK) (2):
- BraA04t17473Z
- BraA08t33850Z

Cell cycle organisation > cytokinesis > endoplasmic reticulum (ER) reorganisation > ER body formation factor (NAIP) (3):
BraA01t02106Z, BraA06t24415Z, BraSC56t46386Z
